Organism: Homo sapiens
Evidence: text mining, prediction, high-throughput screens or automatic expansion of pathway diagrams; not curated as such by hand

Text-mined or predicted regulation:
1. Transcription factors without a cited paper, each regulates transcription of [this gene product]: E2F6, EP300 [ENCODE-distal]; ESR1, TP53 [PAZAR, ReMap, DoRothEA confidence B]; FOXA1 [ARACNe-GTEx, PAZAR, DoRothEA confidence D]; FOXP1, GATA3, HNF4A, MITF, TFAP2C [PAZAR, DoRothEA confidence D]; SNAI2, SOX9 [ReMap, DoRothEA confidence D]; TP63 [ARACNe-GTEx, ReMap, DoRothEA confidence C]

Target: SYT8
Identifier: Q8NBV8
Protein name: Synaptotagmin-8